Organism: Trichococcus pasteurii. Proteins placed by automatic annotation (unreviewed entries).

Member: UTP--glucose-1-phosphate uridylyltransferase (EC 2.7.7.9). Genes: TPAS_1859 (A0A1W1IGM5), TPAS_2438 (A0A1W1IIF7), TPAS_2712 (A0A1W1IJS5)
  alpha-D-glucose 1-phosphate + UTP + H(+) = UDP-alpha-D-glucose + diphosphate [RHEA:19889]

Pathway: nucleotide-sugar metabolism (carbohydrate metabolism) in Trichococcus pasteurii.
